A KEGG organism pathway
Organism: Roseovarius sp. AK1035 (Prokaryotes > Bacteria > Alphaproteobacteria > Roseovarius)
Genes are placed on KEGG's reference pathway by orthology. The organism may not use every step.

## Reactions
  Succinate semialdehyde => Succinate. Succinate semialdehyde + NAD+ + H2O <=> Succinate + NADH + H+ (R00713, EC 1.2.1.16). Catalysed by succinate-semialdehyde dehydrogenase / glutarate-semialdehyde dehydrogenase: RAK1035_1403.
  Succinate semialdehyde => Succinate. Succinate semialdehyde + NADP+ + H2O <=> Succinate + NADPH + H+ (R00714, EC 1.2.1.16, 1.2.1.79). Catalysed by succinate-semialdehyde dehydrogenase / glutarate-semialdehyde dehydrogenase: RAK1035_1403.
  L-Glutamate <=> Ammonia + 2-Oxoglutarate. L-Glutamate + NAD+ + H2O <=> 2-Oxoglutarate + Ammonia + NADH + H+ (R00243, EC 1.4.1.3). Catalysed by glutamate dehydrogenase (NAD(P)+): RAK1035_3816.
  L-Glutamate <=> Ammonia + 2-Oxoglutarate. L-Glutamate + NADP+ + H2O <=> 2-Oxoglutarate + Ammonia + NADPH + H+ (R00248, EC 1.4.1.13, 1.4.1.3). Catalysed by glutamate dehydrogenase (NAD(P)+): RAK1035_3816; glutamate synthase (NADPH) large chain: RAK1035_1017; glutamate synthase (NADPH) small chain: RAK1035_1016.
  L-Glutamine + 2-Oxoglutarate => L-Glutamate. 2 L-Glutamate + NADP+ <=> L-Glutamine + 2-Oxoglutarate + NADPH + H+ (R00114, EC 1.4.1.13). Catalysed by glutamate synthase (NADPH) large chain: RAK1035_1017; glutamate synthase (NADPH) small chain: RAK1035_1016.
  L-Glutamate => L-Glutamine. ATP + L-Glutamate + Ammonia <=> ADP + Orthophosphate + L-Glutamine (R00253, EC 6.3.1.2). Catalysed by glutamine synthetase: RAK1035_0947, RAK1035_1865, RAK1035_2880, RAK1035_3437, RAK1035_3439, RAK1035_3454.
  L-Glutamine => Ammonia + L-Glutamate. L-Glutamine + H2O <=> L-Glutamate + Ammonia (R00256, EC 3.5.1.2, 6.3.5.5). Catalysed by glutaminase: RAK1035_3708; carbamoyl-phosphate synthase large subunit: RAK1035_0356; carbamoyl-phosphate synthase small subunit: RAK1035_2277; phosphoribosylformylglycinamidine synthase subunit PurQ / glutaminase: RAK1035_2907.
  L-Glutamine => Carbamoyl phosphate. 2 ATP + L-Glutamine + HCO3- + H2O <=> 2 ADP + Orthophosphate + L-Glutamate + Carbamoyl phosphate (R00575, EC 6.3.5.5). Catalysed by carbamoyl-phosphate synthase large subunit: RAK1035_0356; carbamoyl-phosphate synthase small subunit: RAK1035_2277.
  L-Glutamine => D-Glucosamine 6-phosphate. L-Glutamine + D-Fructose 6-phosphate <=> L-Glutamate + D-Glucosamine 6-phosphate (R00768, EC 2.6.1.16). Catalysed by glutamine---fructose-6-phosphate transaminase (isomerizing): RAK1035_0867.
  L-Glutamine => 5-Phosphoribosylamine. 5-Phosphoribosylamine + Diphosphate + L-Glutamate <=> L-Glutamine + 5-Phospho-alpha-D-ribose 1-diphosphate + H2O (R01072, EC 2.4.2.14). Catalysed by amidophosphoribosyltransferase: RAK1035_3017.
  (S)-1-Pyrroline-5-carboxylate <=> L-Glutamate. (S)-1-Pyrroline-5-carboxylate + NAD+ + 2 H2O <=> L-Glutamate + NADH + H+ (R00707, EC 1.2.1.88). Catalysed by RHH-type transcriptional regulator, proline utilization regulon repressor / proline dehydrogenase / delta 1-pyrroline-5-carboxylate dehydrogenase: RAK1035_2147.
  (S)-1-Pyrroline-5-carboxylate <=> L-Glutamate. (S)-1-Pyrroline-5-carboxylate + NADP+ + 2 H2O <=> L-Glutamate + NADPH + H+ (R00708, EC 1.2.1.88). Catalysed by RHH-type transcriptional regulator, proline utilization regulon repressor / proline dehydrogenase / delta 1-pyrroline-5-carboxylate dehydrogenase: RAK1035_2147.
  Pyruvate => L-Alanine. L-Alanine + NAD+ + H2O <=> Pyruvate + Ammonia + NADH + H+ (R00396, EC 1.4.1.1). Catalysed by alanine dehydrogenase: RAK1035_1025.
  L-Alanine => Pyruvate. L-Alanine + Glyoxylate <=> Pyruvate + Glycine (R00369, EC 2.6.1.44). Catalysed by alanine-glyoxylate transaminase / serine-glyoxylate transaminase / serine-pyruvate transaminase: RAK1035_1251, RAK1035_2341, RAK1035_2561.
  L-Aspartate <=> Oxaloacetate. L-Aspartate + 2-Oxoglutarate <=> Oxaloacetate + L-Glutamate (R00355, EC 2.6.1.1). Catalysed by aspartate aminotransferase: RAK1035_3410; aspartate aminotransferase: RAK1035_1706.
  L-Asparagine => L-Aspartate. L-Asparagine + H2O <=> L-Aspartate + Ammonia (R00485, EC 3.5.1.1). Catalysed by L-asparaginase: RAK1035_2764.
  L-Aspartate => Fumarate. L-Aspartate <=> Fumarate + Ammonia (R00490, EC 4.3.1.1). Catalysed by aspartate ammonia-lyase: RAK1035_2160, RAK1035_2765.
  L-Aspartate <=> D-Aspartate (R00491, EC 5.1.1.13). Catalysed by aspartate racemase: RAK1035_2758, RAK1035_2930.
  L-Aspartate => N6-(1,2-Dicarboxyethyl)-AMP. GTP + IMP + L-Aspartate <=> GDP + Orthophosphate + N6-(1,2-Dicarboxyethyl)-AMP (R01135, EC 6.3.4.4). Catalysed by adenylosuccinate synthase: RAK1035_3053.
  N6-(1,2-Dicarboxyethyl)-AMP => Fumarate. N6-(1,2-Dicarboxyethyl)-AMP <=> Fumarate + AMP (R01083, EC 4.3.2.2). Catalysed by adenylosuccinate lyase: RAK1035_3483.
  L-Aspartate => N-Carbamoyl-L-aspartate. Carbamoyl phosphate + L-Aspartate <=> Orthophosphate + N-Carbamoyl-L-aspartate (R01397, EC 2.1.3.2). Catalysed by aspartate carbamoyltransferase catalytic subunit: RAK1035_0436.
  L-Aspartate => N-(L-Arginino)succinate. ATP + L-Citrulline + L-Aspartate <=> AMP + Diphosphate + N-(L-Arginino)succinate (R01954, EC 6.3.4.5). Catalysed by argininosuccinate synthase: RAK1035_1105.
  N-(L-Arginino)succinate => Fumarate. N-(L-Arginino)succinate <=> Fumarate + L-Arginine (R01086, EC 4.3.2.1). Catalysed by argininosuccinate lyase: RAK1035_1232.

## Compounds on the reference map, across all species
Ammonia; Pyruvate; L-Glutamate; 2-Oxoglutarate; Oxaloacetate; L-Alanine; Succinate; L-Aspartate; L-Glutamine; Fumarate; L-Asparagine; Citrate; Carbamoyl phosphate; Succinate semialdehyde; 4-Aminobutanoate; D-Glucosamine 6-phosphate; D-Aspartate; N-Carbamoyl-L-aspartate; 2-Oxoglutaramate; N-Acetyl-L-aspartate; 2-Oxosuccinamate; 5-Phosphoribosylamine; N-(L-Arginino)succinate; N6-(1,2-Dicarboxyethyl)-AMP; (S)-1-Pyrroline-5-carboxylate; N-Acetylaspartylglutamate; beta-Citryl-L-glutamate; N-Acetylaspartylglutamylglutamate

Name of this pathway: Alanine, aspartate and glutamate metabolism - Roseovarius sp. AK1035
KEGG pathway rok00250
Class: Metabolism > Amino acid metabolism

## Related pathways
  Glycolysis / Gluconeogenesis; Citrate cycle (TCA cycle); Arginine biosynthesis; Purine metabolism; Pyrimidine metabolism; Glycine, serine and threonine metabolism; Monobactam biosynthesis; Lysine biosynthesis; Arginine and proline metabolism; Histidine metabolism; beta-Alanine metabolism; Cyanoamino acid metabolism; D-Amino acid metabolism; Glutathione metabolism; Amino sugar and nucleotide sugar metabolism; Pyruvate metabolism; Glyoxylate and dicarboxylate metabolism; Butanoate metabolism; C5-Branched dibasic acid metabolism; Nicotinate and nicotinamide metabolism; Pantothenate and CoA biosynthesis; Porphyrin metabolism; Nitrogen metabolism
